Organism: Mus musculus (translated from human by orthology)

Regulation collected from pathway and interaction resources:
Foxp3 (Forkhead box protein P3) regulates transcription of [this gene product] [HTRIdb; PMID 20554955]

Target: Pdss1
Identifier: Q33DR2
Protein name: All trans-polyprenyl-diphosphate synthase PDSS1